Cutin biosynthesis in Brachypodium distachyon

Organism: Brachypodium distachyon. PlantSEED functional roles with their genes and reactions; genes were assigned by protein similarity to curated Arabidopsis enzymes.

Fatty acid omega-hydroxylase (EC 1.14.13.-)
  genes: Bradi4g42535.1, Bradi2g55490.1, Bradi4g42540.1, Bradi2g23837.1, Bradi4g26650.1, Bradi3g51370.1
  NADPH + O2 + H+ + cis-9,10-Epoxystearic acid => H2O + NADP + 9,10-Epoxy-18-hydroxystearate
  NADPH + O2 + H+ + 9,10-Dihydroxystearic acid => H2O + NADP + 9,10,18-Trihydroxystearate
  NADPH + O2 + H+ + Palmitate => H2O + NADP + 16-Hydroxypalmitate
  2 NADPH + O2 + Oleate => H2O + 2 NADP + 18-Hydroxyoleate
Glycerol-3-phosphate 2-O-acyltransferase (EC 2.3.1.198)
  genes: Bradi2g11450.1, Bradi2g41702.1, Bradi1g02805.1, Bradi2g23420.1, Bradi2g23400.1, Bradi1g73935.1, Bradi1g09480.1, Bradi2g55290.1, Bradi3g01350.1, Bradi3g26655.1
  Glycerol-3-phosphate + ACYL-COA <=> CoA + 2-Acyl-sn-glycerol-3-phosphates
Long-chain fatty acid omega-hydroxylase of sporopollenin biosynthesis (EC 1.14.13.-)
  genes: Bradi1g73796.1
  2 NADPH + O2 + Fatty-Acids <=> H2O + 2 NADP + OMEGA-HYDROXY-FATTY-ACID
Long-chain fatty acid omega-alcohol dehydrogenase (EC 1.1.1.-)
  genes: Bradi4g28870.1, Bradi3g35310.1
  NADP + 18-Hydroxyoleate <=> NADPH + H+ + 18-Oxooleate
  NADP + 16-Hydroxypalmitate <=> NADPH + H+ + 16-Oxo-palmitate

Class: Lipids

MetaCyc pathways covered: cutin biosynthesis